L-serine biosynthesis in Baekduia soli

Class: Amino-acid biosynthesis. Proteins placed by automatic annotation (unreviewed entries).

Sub-pathway: L-serine from 3-phospho-D-glycerate
Step 1 of 3: phosphoglycerate dehydrogenase (EC 1.1.1.95); 2-oxoglutarate reductase (EC 1.1.1.399). Genes: FSW04_15690 (A0A5B8U714)
  (2R)-3-phosphoglycerate + NAD(+) = 3-phosphooxypyruvate + NADH + H(+) [RHEA:12641]
  (R)-2-hydroxyglutarate + NAD(+) = 2-oxoglutarate + NADH + H(+) [RHEA:49612]
Step 2 of 3: phosphoserine transaminase (EC 2.6.1.52). Genes: FSW04_15685 (A0A5B8U870)
  O-phospho-L-serine + 2-oxoglutarate = 3-phosphooxypyruvate + L-glutamate [RHEA:14329]
  4-(phosphooxy)-L-threonine + 2-oxoglutarate = (R)-3-hydroxy-2-oxo-4-phosphooxybutanoate + L-glutamate [RHEA:16573]
